# Apoptosis - multiple species - Tachysurus fulvidraco (yellow catfish)
KEGG pathway tfd04215
Organism: Tachysurus fulvidraco (yellow catfish) (Eukaryotes > Animals > Fishes > Siluriformes)
Projected from a reference pathway through KEGG orthologs, so not all of it need apply to this organism.
Class: Cellular Processes > Cell growth and death

[Interactions and regulation (reference wiring, genes placed by orthology)]
  tnfrsf1a/si:ch211-112c15.8 activates fadd.
  fadd activates casp8 group (casp8, casp20, casp10, 113637889 [CASP8]).
  casp8 group activates 113638889 [CASP7] group (113638889 [CASP7], 113638890 [CASP7], 113638891 [CASP7], 113643355 [CASP7], 113643356 [CASP7]).
  bida/bcl2l11/pmaip1 inhibits bcl2b/bcl2a/bcl2l1.
  bcl2b/bcl2a/bcl2l1 inhibits baxa/zgc:153993.
  diabloa/diablob inhibits birc2 group (birc2, xiap, birc5a, birc5b, 113639462 [BIRC5]).
  birc2 group inhibits casp9, 113638889 [CASP7] group and casp3a/casp3b.
  casp9 activates 113638889 [CASP7] group and casp3a/casp3b.
  113639859 [HTRA2] inhibits birc2 group.
  septin4b/113662494 [SEPT4]/113662495 [SEPT4] inhibits birc2 group.
  113651163 [CYC] activates apaf1.
  apaf1 activates casp9.
  mapk8a group (mapk8a, mapk9, mapk8b, mapk10) indirectly activates apaf1.
  birc7 inhibits 113638889 [CASP7] group.
  ngfra/nradd/ngfrb activates fadd.

[Genes]
  apaf1 (113653907): apoptotic protease-activating factor [K02084]
  zgc:153993 (113646760): apoptosis regulator BAX [K02159]
  baxa (113652242): apoptosis regulator BAX [K02159]
  bcl2b (113640103): apoptosis regulator Bcl-2 [K02161]
  bcl2a (113660203): apoptosis regulator Bcl-2 [K02161]
  casp3a (113635419): caspase-3a [K02187; EC 3.4.22.56]
  casp3b (113635854): caspase-3b [K02187; EC 3.4.22.56]
  fadd (113646637): FAS-associated death domain protein [K02373]
  boka (113643063): Bcl-2-related ovarian killer protein [K02561]
  bokb (113645147): Bcl-2-related ovarian killer protein [K02561]
  ngfra (113639706): tumor necrosis factor receptor superfamily member 16 [K02583]
  nradd (113644582): tumor necrosis factor receptor superfamily member 16 isoform X2 [K02583]
  ngfrb (113662213): nerve growth factor receptor b [K02583]
  tnfrsf1a (113644877): tumor necrosis factor receptor superfamily member 1A [K03158]
  si:ch211-112c15.8 (113658075): tumor necrosis factor receptor superfamily member 25 isoform X1 [K03158]
  113638889: caspase-7 isoform X2 [K04397; EC 3.4.22.60]
  113638890: caspase-7-like [K04397; EC 3.4.22.60]
  113638891: caspase-7-like isoform X1 [K04397; EC 3.4.22.60]
  113643355: caspase-7-like [K04397; EC 3.4.22.60]
  113643356: caspase-7-like isoform X1 [K04397; EC 3.4.22.60]
  casp8 (113634469): caspase-8 isoform X1 [K04398; EC 3.4.22.61]
  casp20 (113634470): caspase 20, apoptosis-related cysteine peptidase [K04398; EC 3.4.22.61]
  113637889: caspase-8-like isoform X1 [K04398; EC 3.4.22.61]
  casp10 (113654221): caspase-8 isoform X1 [K04398; EC 3.4.22.61]
  casp9 (113641807): caspase-9 isoform X1 [K04399; EC 3.4.22.62]
  mapk8a (113639911): mitogen-activated protein kinase 8 isoform X1 [K04440; EC 2.7.11.24]
  mapk9 (113646914): mitogen-activated protein kinase 9 isoform X1 [K04440; EC 2.7.11.24]
  mapk8b (113650632): mitogen-activated protein kinase 8 isoform X1 [K04440; EC 2.7.11.24]
  mapk10 (113654498): mitogen-activated protein kinase 10 isoform X1 [K04440; EC 2.7.11.24]
  bcl2l1 (113658331): bcl-2-like protein 1 isoform X1 [K04570]
  xiap (113636052): E3 ubiquitin-protein ligase XIAP [K04725; EC 2.3.2.27]
  bida (113652310): BH3 interacting domain death agonist [K04726]
  113639859: serine protease HTRA2, mitochondrial [K08669; EC 3.4.21.108]
  birc5a (113638908): baculoviral IAP repeat-containing protein 5a [K08731]
  113639462: baculoviral IAP repeat-containing protein 5.2-like isoform X1 [K08731]
  birc5b (113658080): baculoviral IAP repeat-containing protein 5b isoform X1 [K08731]
  113651163: cytochrome c [K08738]
  pmaip1 (125139716): phorbol-12-myristate-13-acetate-induced protein 1 [K10131]
  diabloa (113636897): diablo, IAP-binding mitochondrial protein a [K10522]
  diablob (113638557): diablo, IAP-binding mitochondrial protein b [K10522]
  birc6 (113662073): baculoviral IAP repeat-containing protein 6 isoform X1 [K10586; EC 2.3.2.23]
  birc2 (113634941): baculoviral IAP repeat-containing protein 2 isoform X1 [K16060]
  birc7 (113641769): baculoviral IAP repeat-containing protein 7 isoform X1 [K16061]
  bcl2l11 (113655308): Bcl-2-like protein 11 [K16341]
  septin4b (113652860): septin 4b isoform X9 [K16943]
  113662494: septin-5-like isoform X1 [K16943]
  113662495: septin-5-like [K16943]
